Menaquinone biosynthesis in Paludibacter jiangxiensis

Class: Quinol/quinone metabolism. Proteins placed by automatic annotation (unreviewed entries).

Sub-pathway: menaquinol from 1,4-dihydroxy-2-naphthoate
Step 1 of 2: 1,4-dihydroxy-2-naphthoate polyprenyltransferase (EC 2.5.1.74). Genes: menA (PJIAN_411, A0A161L8I4)
  an all-trans-polyprenyl diphosphate + 1,4-dihydroxy-2-naphthoate + H(+) = a 2-demethylmenaquinol + CO2 + diphosphate [RHEA:26478]
Step 2 of 2: demethylmenaquinone methyltransferase (EC 2.1.1.163). Genes: menG (PJIAN_412, A0A161LF15)
  a 2-demethylmenaquinol + S-adenosyl-L-methionine = a menaquinol + S-adenosyl-L-homocysteine + H(+) [RHEA:42640]

Not placed at a step:
Member: 2-succinyl-5-enolpyruvyl-6-hydroxy-3-cyclohexene-1-carboxylic-acid synthase (EC 2.2.1.9). Genes: menD (PJIAN_1674, A0A170YUY0)
  isochorismate + 2-oxoglutarate + H(+) = 5-enolpyruvoyl-6-hydroxy-2-succinyl-cyclohex-3-ene-1-carboxylate + CO2 [RHEA:25593]
Member: 1,4-dihydroxy-2-naphthoyl-CoA synthase (EC 4.1.3.36). Genes: menB (PJIAN_1672, A0A170YUU5)
  2-succinylbenzoyl-CoA + H(+) = 1,4-dihydroxy-2-naphthoyl-CoA + H2O [RHEA:26562]
